Mureine biosynthesis in Pelagerythrobacter marensis KCTC 22370

Genome GCF_001028625.1 (Alphaproteobacteria); 11 of 11 orthologous groups present.

- MurA, UDP-N-acetylglucosamine enolpyruvyl transferase (COG0766; EC 2.5.1.7): AM2010_RS11780 (WP_047807230.1, 427 aa)
  phosphoenolpyruvate + UDP-N-acetyl-alpha-D-glucosamine = UDP-N-acetyl-3-O-(1-carboxyvinyl)-alpha-D-glucosamine + phosphate
- MurB, UDP-N-acetylmuramate dehydrogenase (COG0812; 1.3.1.98): AM2010_RS02195 (WP_150115257.1, 308 aa)
  UDP-N-acetyl-alpha-D-muramate + NADP(+) = UDP-N-acetyl-3-O-(1-carboxyvinyl)-alpha-D-glucosamine + NADPH + H(+)
- MurC, UDP-N-acetylmuramate-alanine ligase (COG0773; EC 6.3.2.8): AM2010_RS02190 (WP_047805682.1, 473 aa), AM2010_RS03285 (WP_047805861.1, 474 aa)
  UDP-N-acetyl-alpha-D-muramate + L-alanine + ATP = UDP-N-acetyl-alpha-D-muramoyl-L-alanine + ADP + phosphate + H(+)
- MurD, UDP-N-acetylmuramoylalanine-D-glutamate ligase (COG0771; EC 6.3.2.9): AM2010_RS02175 (WP_047805679.1, 458 aa)
  UDP-N-acetyl-alpha-D-muramoyl-L-alanine + D-glutamate + ATP = UDP-N-acetyl-alpha-D-muramoyl-L-alanyl-D-glutamate + ADP + phosphate + H(+)
- MurE, UDP-N-acetylmuramyl tripeptide synthase (COG0769; EC 6.3.2.13): AM2010_RS02160 (WP_047805676.1, 490 aa)
  UDP-N-acetyl-alpha-D-muramoyl-L-alanyl-D-glutamate + meso-2,6-diaminopimelate + ATP = UDP-N-acetyl-alpha-D-muramoyl-L-alanyl-gamma-D-glutamyl-meso-2,6-diaminopimelate + ADP + phosphate + H(+)
- MurF, UDP-N-acetylmuramyl pentapeptide synthase (COG0770; EC 6.3.2.10): AM2010_RS02165 (WP_047805677.1, 490 aa), AM2010_RS08465 (WP_047806702.1, 1023 aa)
  UDP-N-acetyl-alpha-D-muramoyl-L-alanyl-gamma-D-glutamyl-L-lysine + D-alanyl-D-alanine + ATP = UDP-N-acetyl-alpha-D-muramoyl-L-alanyl-gamma-D-glutamyl-L-lysyl-D-alanyl-D-alanine + ADP + phosphate + H(+)
- Rfe, UDP-N-acetylmuramyl pentapeptide phosphotransferase/UDP-N-acetylglucosamine-1-phosphate transferase (COG0472; EC 2.7.8.13): AM2010_RS02170 (WP_047805678.1, 356 aa)
  UDP-N-acetyl-alpha-D-muramoyl-L-alanyl-gamma-D-glutamyl-L-lysyl-D-alanyl-D-alanine + di-trans,octa-cis-undecaprenyl phosphate = Mur2Ac(oyl-L-Ala-gamma-D-Glu-L-Lys-D-Ala-D-Ala)-di-trans,octa-cis-undecaprenyl diphosphate + UMP
- MurG, UDP-N-acetylglucosamine:LPS N-acetylglucosamine transferase (COG0707; EC 2.4.1.227): AM2010_RS02185 (WP_047805681.1, 403 aa)
  Mur2Ac(oyl-L-Ala-gamma-D-Glu-L-Lys-D-Ala-D-Ala)-di-trans,octa-cis-undecaprenyl diphosphate + UDP-N-acetyl-alpha-D-glucosamine = beta-D-GlcNAc-(1->4)-Mur2Ac(oyl-L-Ala-gamma-D-Glu-L-Lys-D-Ala-D-Ala)-di-trans,octa-cis-undecaprenyl diphosphate + UDP + H(+)
- MurI, Glutamate racemase (COG0796; EC 5.1.1.3): AM2010_RS05170 (WP_236699409.1, 266 aa)
  L-glutamate = D-glutamate
- DdlA, D-alanine-D-alanine ligase (COG1181; EC 6.3.2.4): AM2010_RS02200 (WP_047805683.1, 328 aa), AM2010_RS06690 (WP_047806410.1, 338 aa), AM2010_RS06700 (WP_082132819.1, 335 aa)
  2 D-alanine + ATP = D-alanyl-D-alanine + ADP + phosphate + H(+)
- Alr, Alanine racemase (COG0787; EC 5.1.1.1): AM2010_RS04615 (WP_047806079.1, 346 aa)
  L-alanine = D-alanine
